RNA degradation - Bacillus methanolicus
KEGG pathway bmet03018
Organism: Bacillus methanolicus (Prokaryotes > Bacteria > Bacilli > Bacillus)
Derived from the reference map by orthology, which does not show that the pathway is active here.
Class: Genetic Information Processing > Folding, sorting and degradation

The correct processing, quality control and turnover of cellular RNA molecules are critical to many aspects in the expression of genetic information. In eukaryotes, two major pathways of mRNA decay exist and both pathways are initiated by poly(A) shortening of the mRNA. In the 5' to 3' pathway, this is followed by decapping which then permits the 5' to 3' exonucleolytic degradation of transcripts. In the 3' to 5' pathway, the exosome, a large multisubunit complex, plays a key role. The exosome exists in archaeal cells, too. In bacteria, endoribonuclease E, a key enzyme involved in RNA decay and processing, organizes a protein complex called degradosome. RNase E or R interacts with the phosphate-dependent exoribonuclease polynucleotide phosphorylase, DEAD-box helicases, and additional factors in the RNA-degrading complex.

Genes:
- eno (BMMGA3_14640): Enolase [K01689; EC 4.2.1.11]
- pnp (BMMGA3_06355): Polyribonucleotide nucleotidyltransferase [K00962; EC 2.7.7.8]
- rnr (BMMGA3_14625): Ribonuclease R [K12573; EC 3.1.13.1]
- cshA (BMMGA3_01260): DEAD-box ATP-dependent RNA helicase CshA [K05592; EC 5.6.2.7]
- BMMGA3_10925: ATP-dependent DNA helicase, RecQ family [K03654; EC 5.6.2.4]
- recQ (BMMGA3_02700): putative ATP-dependent DNA helicase RecQ [K03654; EC 5.6.2.4]
- rho (BMMGA3_16105): Transcription termination factor Rho [K03628]
- rny (BMMGA3_06495): Ribonuclease Y [K18682; EC 3.1.-.-]
- rnjA (BMMGA3_05275): Ribonuclease J 1 [K12574; EC 3.1.-.-]
- rnjB (BMMGA3_06400): Ribonuclease J 2 [K12574; EC 3.1.-.-]
- pfkP (BMMGA3_17235): 6-phosphofructokinase [K00850; EC 2.7.1.11]
- pfkC (BMMGA3_13085): 6-phosphofructokinase [K00850; EC 2.7.1.11]
- groL (BMMGA3_01485): 60 kDa chaperonin [K04077; EC 5.6.1.7]
- BMMGA3_06560: hypothetical protein [K03666]
- BMMGA3_17195: hypothetical protein [K03666]
- ppk (BMMGA3_11775): Polyphosphate kinase [K00937; EC 2.7.4.1]
